L-methionine biosynthesis via de novo pathway in Tabrizicola piscis

Class: Amino-acid biosynthesis. Proteins placed by automatic annotation (unreviewed entries).

Sub-pathway: L-homocysteine from O-succinyl-L-homoserine
Step 1 of 1. Genes: metZ (EI545_02595, A0A3S8U2I2)
  O-succinyl-L-homoserine + hydrogen sulfide = L-homocysteine + succinate [RHEA:27826]

Sub-pathway: L-homoserine from L-aspartate
Step 1 of 3: aspartate kinase (EC 2.7.2.4). Genes: EI545_02670 (A0A3S8U2N6)
  L-aspartate + ATP = 4-phospho-L-aspartate + ADP [RHEA:23776]
Step 2 of 3: aspartate-semialdehyde dehydrogenase (EC 1.2.1.11). Genes: asd (EI545_13670, A0A3S8U7U9)
  L-aspartate 4-semialdehyde + phosphate + NADP(+) = 4-phospho-L-aspartate + NADPH + H(+) [RHEA:24284]

Sub-pathway: O-acetyl-L-homoserine from L-homoserine
Step 1 of 1: homoserine O-acetyltransferase (EC 2.3.1.31). Genes: metAA (EI545_01885, A0A3S8U266)
  L-homoserine + acetyl-CoA = O-acetyl-L-homoserine + CoA [RHEA:13701]

Not placed at a step:
Other members. Genes: EI545_05680 (A0A3S8U498)
